# Thermogenesis - Galeopterus variegatus (Sunda flying lemur)
KEGG pathway gvr04714
Organism: Galeopterus variegatus (Sunda flying lemur) (Eukaryotes > Animals > Mammals > Dermoptera)
Genes are placed on KEGG's reference pathway by orthology. The organism may not use every step.
Class: Organismal Systems > Environmental adaptation

## Interactions and regulation (reference wiring, genes placed by orthology)
  Triiodothyronine indirectly inhibits PRKAA1 group (PRKAA1, PRKAA2, PRKAB1, PRKAB2, PRKAG1, PRKAG2, PRKAG3).
  PRKAA1 group indirectly inhibits L-Noradrenaline.
  Anandamide activates CNR1.
  CNR1 inhibits ADCY1 group (ADCY1, ADCY2, ADCY3, ADCY4, ADCY5, ADCY6, ADCY7, ADCY8, ADCY9, ADCY10, 103583204 [ADCY7], 103591043 [ADCY10]).
  ADCY1 group activates 3',5'-Cyclic AMP.
  3',5'-Cyclic AMP activates PRKACA/PRKACB.
  PRKACA/PRKACB activates LIPE, CREB1 group (CREB1, CREB3L2, CREB3L4, CREB3L1, CREB3, CREB3L3, CREB5, 103584009 [CREB3]), KDM3B/KDM3A and MAP3K5 by phosphorylation.
  MAP3K5 activates MAP2K3 by phosphorylation.
  MAP2K3 activates MAPK12 group (MAPK12, MAPK11, MAPK13, MAPK14) by phosphorylation.
  MAPK12 group activates PPARGC1A and ATF2 by phosphorylation.
  PPARGC1A induces expression of UCP1.
  ATF2 induces expression of PPARGC1A, FGF21, ZNF516 and UCP1.
  ZNF516 binds KDM1A.
  KDM3B/KDM3A binds SMARCA4 group (SMARCA4, SMARCB1, SMARCC1, SMARCC2, SMARCD3, SMARCD2, SMARCD1, SMARCE1, ACTG1, ACTL6A, ACTL6B, ARID1B, ARID1A, DPF3, DPF1, 103610632 [SMARCD], 103593038 [ACTB_G1]) and PPARG.
  KDM3B/KDM3A induces expression of UCP1.
  SMARCA4 group binds PPARG.
  CREB1 group induces expression of ZNF516 and UCP1.
  2-Arachidonoylglycerol activates CNR1.
  GNAS/103608866 [GNAS] activates ADCY1 group.
  103610349 [PRDM16] binds ZNF516 and KDM1A.
  Nicotine indirectly inhibits PRKAA1 group.
  Estradiol-17beta indirectly inhibits PRKAA1 group.
  GCG indirectly inhibits PRKAA1 group.
  BMP8A indirectly inhibits PRKAA1 group.
  Fatty acid activates UCP1.
  FGF21 activates FGFR1.
  FGFR1 activates FRS2.
  FRS2 activates GRB2.
  GRB2 activates SOS2.
  SOS2 activates HRAS/KRAS/NRAS.
  HRAS/KRAS/NRAS indirectly activates RPS6KA3 group (RPS6KA3, RPS6KA6, RPS6KA1, 103598337 [RPS6KA]).
  RPS6KA3 group inhibits TSC1/TSC2 by phosphorylation.
  TSC1/TSC2 inhibits RHEB.
  RHEB activates RPTOR, MTOR and MLST8.
  MTOR binds MLST8.
  MTOR activates RPS6KB2/RPS6KB1 by phosphorylation.
  RPS6KB2/RPS6KB1 activates RPS6/103610692 [RP-S6e] by phosphorylation.
  RPS6/103610692 [RP-S6e] induces expression of UCP1 and FGF21.
  RPTOR binds MTOR.
  KLB binds FGFR1.
  NPR1 activates 3',5'-Cyclic GMP.
  3',5'-Cyclic GMP activates PRKG2.
  PRKG2 activates LIPE and MAPK12 group by phosphorylation.
  103606300 [AKT1S1]/103607895 [AKT1S1] inhibits RPTOR and MTOR.

## Genes
  SDHA (103595526): succinate dehydrogenase [ubiquinone] flavoprotein subunit, mitochondrial [K00234; EC 1.3.5.1]
  SDHB (103598851): succinate dehydrogenase [ubiquinone] iron-sulfur subunit, mitochondrial [K00235; EC 1.3.5.1]
  SDHD (103594389): succinate dehydrogenase [ubiquinone] cytochrome b small subunit, mitochondrial isoform X1 [K00237]
  103600935: cytochrome b-c1 complex subunit Rieske, mitochondrial [K00411; EC 7.1.1.8]
  CYTB (804976): cytochrome b [K00412]
  103589664: ubiquinol-cytochrome c reductase cytochrome c1 subunit [K00413]
  103584920: ubiquinol-cytochrome c reductase core subunit 1 [K00414]
  103603703: ubiquinol-cytochrome c reductase core subunit 2 [K00415]
  103585471: ubiquinol-cytochrome c reductase subunit 6 [K00416]
  103586941: ubiquinol-cytochrome c reductase subunit 7 [K00417]
  103589608: ubiquinol-cytochrome c reductase subunit 8 [K00418]
  103592711: ubiquinol-cytochrome c reductase subunit 9 [K00419]
  103606023: ubiquinol-cytochrome c reductase subunit 10 [K00420]
  MGLL (103587083): monoglyceride lipase isoform X1 [K01054; EC 3.1.1.23]
  ACSL4 (103585646): long-chain-fatty-acid--CoA ligase 4 isoform X1 [K01897; EC 6.2.1.3]
  ACSL5 (103587704): LOW QUALITY PROTEIN: long-chain-fatty-acid--CoA ligase 5 [K01897; EC 6.2.1.3]
  ACSL6 (103590057): long-chain-fatty-acid--CoA ligase 6 isoform X1 [K01897; EC 6.2.1.3]
  ACSL1 (103605585): long-chain-fatty-acid--CoA ligase 1 isoform X1 [K01897; EC 6.2.1.3]
  ACSL3 (103609293): long-chain-fatty-acid--CoA ligase 3 isoform X1 [K01897; EC 6.2.1.3]
  ATP8 (804973): ATP synthase F0 subunit 8 [K02125]
  ATP6 (804974): ATP synthase F0 subunit 6 [K02126]
  ATP5PB (103589884): ATP synthase F(0) complex subunit B1, mitochondrial [K02127]
  ATP5MC1 (103587444): ATP synthase F(0) complex subunit C1, mitochondrial isoform X1 [K02128]
  ATP5MC2 (103593064): ATP synthase F(0) complex subunit C2, mitochondrial isoform X1 [K02128]
  ATP5MC3 (103605536): ATP synthase F(0) complex subunit C3, mitochondrial [K02128]
  ATP5MF (103589489): ATP synthase subunit f, mitochondrial [K02130]
  ATP5PF (103604170): ATP synthase-coupling factor 6, mitochondrial [K02131]
  ATP5F1A (103590559): ATP synthase subunit alpha, mitochondrial [K02132]
  ATP5F1B (103592680): ATP synthase subunit beta, mitochondrial [K02133; EC 7.1.2.2]
  ATP5F1D (103586725): ATP synthase subunit delta, mitochondrial [K02134]
  ATP5F1E (103608876): ATP synthase subunit epsilon, mitochondrial [K02135]
  ATP5F1C (103600619): ATP synthase subunit gamma, mitochondrial isoform X1 [K02136]
  ATP5PO (103589048): ATP synthase subunit O, mitochondrial [K02137]
  ATP5PD (103585162): ATP synthase subunit d, mitochondrial isoform X1 [K02138]
  ATP5MG (103592273): ATP synthase subunit g, mitochondrial [K02140]
  COX1 (804975): cytochrome c oxidase subunit I [K02256; EC 7.1.1.9]
  103588620: protoheme IX farnesyltransferase, mitochondrial [K02257; EC 2.5.1.141]
  103600810: cytochrome c oxidase assembly protein subunit 11 [K02258]
  COX15 (103590006): cytochrome c oxidase assembly protein COX15 homolog isoform X1 [K02259; EC 1.17.99.9]
  103595390: cytochrome c oxidase assembly protein subunit 17 [K02260]
  COX2 (804969): cytochrome c oxidase subunit II [K02261]
  COX3 (804977): cytochrome c oxidase subunit III [K02262]
  103586635: cytochrome c oxidase subunit 4 [K02263]
  103594089: cytochrome c oxidase subunit 4 [K02263]
  103603975: cytochrome c oxidase subunit 5a [K02264]
  103586621: cytochrome c oxidase subunit 5b [K02265]
  103587800: cytochrome c oxidase subunit 6a [K02266]
  103601446: cytochrome c oxidase subunit 6b [K02267]
  103606739: cytochrome c oxidase subunit 6b [K02267]
  COX7A2L (103587990): cytochrome c oxidase subunit 7a [K02270]
  103591773: cytochrome c oxidase subunit 7a [K02270]
  103592799: cytochrome c oxidase subunit 7a [K02270]
  103593735: cytochrome c oxidase subunit 7a [K02270]
  103609950: cytochrome c oxidase subunit 7b [K02271]
  103610882: cytochrome c oxidase subunit 8 [K02273]
  HRAS (103610513): GTPase HRas isoform X1 [K02833]
  RPS6 (103600490): 40S ribosomal protein S6 isoform X1 [K02991]
  103610692: LOW QUALITY PROTEIN: 40S ribosomal protein S6-like [K02991]
  SOS2 (103589434): son of sevenless homolog 2 isoform X1 [K03099]
  ND1 (804978): NADH dehydrogenase subunit 1 [K03878; EC 7.1.1.2]
  ND2 (804979): NADH dehydrogenase subunit 2 [K03879; EC 7.1.1.2]
  ND3 (804971): NADH dehydrogenase subunit 3 [K03880; EC 7.1.1.2]
  ND4 (804968): NADH dehydrogenase subunit 4 [K03881; EC 7.1.1.2]
  ND4L (804972): NADH dehydrogenase subunit 4L [K03882; EC 7.1.1.2]
  ND5 (804980): NADH dehydrogenase subunit 5 [K03883; EC 7.1.1.2]
  ND6 (804970): NADH dehydrogenase subunit 6 [K03884; EC 7.1.1.2]
  NDUFS1 (103607103): NADH-ubiquinone oxidoreductase 75 kDa subunit, mitochondrial [K03934; EC 7.1.1.2]
  NDUFS2 (103596554): NADH dehydrogenase [ubiquinone] iron-sulfur protein 2, mitochondrial isoform X1 [K03935; EC 7.1.1.2]
  NDUFS3 (103600926): NADH dehydrogenase [ubiquinone] iron-sulfur protein 3, mitochondrial [K03936; EC 7.1.1.2]
  NDUFS4 (103597123): NADH dehydrogenase [ubiquinone] iron-sulfur protein 4, mitochondrial [K03937]
  NDUFS5 (103584995): NADH dehydrogenase [ubiquinone] iron-sulfur protein 5 [K03938]
  103597330: NADH dehydrogenase (ubiquinone) Fe-S protein 5 [K03938]
  NDUFS6 (103598152): NADH dehydrogenase [ubiquinone] iron-sulfur protein 6, mitochondrial [K03939]
  NDUFS7 (103586711): NADH dehydrogenase [ubiquinone] iron-sulfur protein 7, mitochondrial [K03940; EC 7.1.1.2]
  NDUFS8 (103597992): NADH dehydrogenase [ubiquinone] iron-sulfur protein 8, mitochondrial [K03941; EC 7.1.1.2]
  NDUFV1 (103597995): NADH dehydrogenase [ubiquinone] flavoprotein 1, mitochondrial [K03942; EC 7.1.1.2]
  NDUFV2 (103605247): NADH dehydrogenase [ubiquinone] flavoprotein 2, mitochondrial [K03943; EC 7.1.1.2]
  103607466: NADH dehydrogenase [ubiquinone] flavoprotein 2, mitochondrial-like [K03943; EC 7.1.1.2]
  NDUFV3 (103581319): NADH dehydrogenase [ubiquinone] flavoprotein 3, mitochondrial isoform X1 [K03944]
  NDUFA1 (103605455): NADH dehydrogenase [ubiquinone] 1 alpha subcomplex subunit 1 [K03945]
  NDUFA2 (103601439): NADH dehydrogenase [ubiquinone] 1 alpha subcomplex subunit 2 [K03946]
  NDUFA3 (103606874): NADH dehydrogenase [ubiquinone] 1 alpha subcomplex subunit 3 [K03947]
  COXFA4 (103592075): NADH dehydrogenase [ubiquinone] 1 alpha subcomplex subunit 4 [K03948]
  COXFA4L2 (103596097): NADH dehydrogenase [ubiquinone] 1 alpha subcomplex subunit 4-like 2 [K03948]
  NDUFA5 (103588939): NADH dehydrogenase [ubiquinone] 1 alpha subcomplex subunit 5 [K03949]
  NDUFA6 (103591833): NADH dehydrogenase [ubiquinone] 1 alpha subcomplex subunit 6 [K03950]
  NDUFA7 (103599762): NADH dehydrogenase [ubiquinone] 1 alpha subcomplex subunit 7 isoform X1 [K03951]
  NDUFA8 (103589935): NADH dehydrogenase [ubiquinone] 1 alpha subcomplex subunit 8 [K03952]
  NDUFA9 (103593617): NADH dehydrogenase [ubiquinone] 1 alpha subcomplex subunit 9, mitochondrial [K03953]
  NDUFA10 (103609893): NADH dehydrogenase [ubiquinone] 1 alpha subcomplex subunit 10, mitochondrial [K03954]
  NDUFAB1 (103586913): acyl carrier protein, mitochondrial [K03955]
  NDUFA11 (103602496): NADH dehydrogenase [ubiquinone] 1 alpha subcomplex subunit 11 [K03956]
  NDUFB1 (103594734): NADH dehydrogenase [ubiquinone] 1 beta subcomplex subunit 1 [K03957]
  NDUFB2 (103596179): NADH dehydrogenase [ubiquinone] 1 beta subcomplex subunit 2, mitochondrial [K03958]
  NDUFB3 (103606578): NADH dehydrogenase [ubiquinone] 1 beta subcomplex subunit 3 [K03959]
  103584460: NADH dehydrogenase (ubiquinone) 1 beta subcomplex subunit 4 [K03960]
  NDUFB4 (103596263): NADH dehydrogenase [ubiquinone] 1 beta subcomplex subunit 4 [K03960]
  NDUFB5 (103586777): NADH dehydrogenase [ubiquinone] 1 beta subcomplex subunit 5, mitochondrial [K03961]
  NDUFB6 (103603406): NADH dehydrogenase [ubiquinone] 1 beta subcomplex subunit 6 [K03962]
  NDUFB7 (103585144): NADH dehydrogenase [ubiquinone] 1 beta subcomplex subunit 7 [K03963]
  NDUFB8 (103595679): NADH dehydrogenase [ubiquinone] 1 beta subcomplex subunit 8, mitochondrial isoform X1 [K03964]
  NDUFB9 (103583202): NADH dehydrogenase [ubiquinone] 1 beta subcomplex subunit 9 [K03965]
  NDUFB10 (103597760): NADH dehydrogenase [ubiquinone] 1 beta subcomplex subunit 10 [K03966]
  103592478: NADH dehydrogenase (ubiquinone) 1 subunit C1 [K03967]
  NDUFC1 (103608283): NADH dehydrogenase [ubiquinone] 1 subunit C1, mitochondrial [K03967]
  NDUFC2 (103585136): NADH dehydrogenase [ubiquinone] 1 subunit C2 isoform X1 [K03968]
  CNR1 (103599786): cannabinoid receptor 1 [K04277]
  PRKACA (103585135): cAMP-dependent protein kinase catalytic subunit alpha isoform X1 [K04345; EC 2.7.11.11]
  PRKACB (103589593): cAMP-dependent protein kinase catalytic subunit beta isoform X1 [K04345; EC 2.7.11.11]
  FGFR1 (103598755): fibroblast growth factor receptor 1 [K04362; EC 2.7.10.1]
  GRB2 (103585172): growth factor receptor-bound protein 2 [K04364]
  RPS6KA3 (103590810): ribosomal protein S6 kinase alpha-3 [K04373; EC 2.7.11.1]
  103598337: ribosomal protein S6 kinase alpha-2 [K04373; EC 2.7.11.1]
  RPS6KA6 (103601216): ribosomal protein S6 kinase alpha-6 isoform X1 [K04373; EC 2.7.11.1]
  RPS6KA1 (103601761): ribosomal protein S6 kinase alpha-1 [K04373; EC 2.7.11.1]
  MAP3K5 (103591967): mitogen-activated protein kinase kinase kinase 5 [K04426; EC 2.7.11.25]
  MAP2K3 (103599172): dual specificity mitogen-activated protein kinase kinase 3 [K04432; EC 2.7.12.2]
  MAPK12 (103587477): mitogen-activated protein kinase 12 isoform X1 [K04441; EC 2.7.11.24]
  MAPK11 (103587478): mitogen-activated protein kinase 11 isoform X1 [K04441; EC 2.7.11.24]
  MAPK13 (103607428): mitogen-activated protein kinase 13 isoform X1 [K04441; EC 2.7.11.24]
  MAPK14 (103607442): mitogen-activated protein kinase 14 isoform X1 [K04441; EC 2.7.11.24]
  ATF2 (103605275): cyclic AMP-dependent transcription factor ATF-2 isoform X1 [K04450]
  GNAS (103608810): guanine nucleotide-binding protein G(s) subunit alpha isoforms XLas isoform X1 [K04632]
  103608866: neuroendocrine secretory protein 55 [K04632]
  RPS6KB2 (103589982): ribosomal protein S6 kinase beta-2 isoform X1 [K04688; EC 2.7.11.1]
  RPS6KB1 (103595380): ribosomal protein S6 kinase beta-1 isoform X1 [K04688; EC 2.7.11.1]
  GCG (103599207): glucagon [K05259]
  ACTG1 (103587384): actin, cytoplasmic 2 [K05692]
  103593038: actin, cytoplasmic 1 [K05692]
  CREB1 (103586701): cyclic AMP-responsive element-binding protein 1 isoform X1 [K05870]
  LIPE (103586114): hormone-sensitive lipase [K07188; EC 3.1.1.79]
  PRKAA1 (103585844): 5'-AMP-activated protein kinase catalytic subunit alpha-1 [K07198; EC 2.7.11.31]
  PRKAA2 (103603598): 5'-AMP-activated protein kinase catalytic subunit alpha-2 [K07198; EC 2.7.11.31]
  PRKAB1 (103593785): 5'-AMP-activated protein kinase subunit beta-1 isoform X1 [K07199]
  PRKAB2 (103598955): 5'-AMP-activated protein kinase subunit beta-2 [K07199]
  PRKAG1 (103588852): 5'-AMP-activated protein kinase subunit gamma-1 [K07200]
  PRKAG2 (103591557): 5'-AMP-activated protein kinase subunit gamma-2 isoform X1 [K07200]
  PRKAG3 (103600242): 5'-AMP-activated protein kinase subunit gamma-3 [K07200]
  PPARGC1A (103589491): peroxisome proliferator-activated receptor gamma coactivator 1-alpha [K07202]
  MTOR (103601062): serine/threonine-protein kinase mTOR isoform X1 [K07203; EC 2.7.11.1]
  RPTOR (103593941): regulatory-associated protein of mTOR [K07204]
  TSC1 (103582022): hamartin [K07206]
  TSC2 (103597845): tuberin isoform X1 [K07207]
  RHEB (103591559): GTP-binding protein Rheb [K07208]
  KRAS (103599501): GTPase KRas [K07827]
  NRAS (103589329): GTPase NRas [K07828]
  ADCY1 (103599611): adenylate cyclase type 1 [K08041; EC 4.6.1.1]
  ADCY2 (103597918): adenylate cyclase type 2 [K08042; EC 4.6.1.1]
  ADCY3 (103588815): adenylate cyclase type 3 [K08043; EC 4.6.1.1]
  ADCY4 (103590144): adenylate cyclase type 4 isoform X1 [K08044; EC 4.6.1.1]
  ADCY5 (103588664): adenylate cyclase type 5 [K08045; EC 4.6.1.1]
  ADCY6 (103588863): adenylate cyclase type 6 [K08046; EC 4.6.1.1]
  103583204: adenylate cyclase type 7-like [K08047; EC 4.6.1.1]
  ADCY7 (103594947): adenylate cyclase type 7 [K08047; EC 4.6.1.1]
  ADCY8 (103591872): adenylate cyclase type 8 [K08048; EC 4.6.1.1]
  ADCY9 (103591384): adenylate cyclase type 9 [K08049; EC 4.6.1.1]
  MLST8 (103597906): target of rapamycin complex subunit LST8 [K08266]
  PPARG (103590613): peroxisome proliferator-activated receptor gamma [K08530]
  CPT1A (103606571): carnitine O-palmitoyltransferase 1, liver isoform [K08765; EC 2.3.1.21]
  CPT2 (103602728): carnitine O-palmitoyltransferase 2, mitochondrial [K08766; EC 2.3.1.21]
  UCP1 (103590931): mitochondrial brown fat uncoupling protein 1 isoform X1 [K08769]
  NDUFAF3 (103584935): NADH dehydrogenase [ubiquinone] 1 alpha subcomplex assembly factor 3 [K09008]
  CREB5 (103595172): cyclic AMP-responsive element-binding protein 5 isoform X1 [K09047]
  103584009: cyclic AMP-responsive element-binding protein 3 [K09048]
  CREB3L2 (103585217): cyclic AMP-responsive element-binding protein 3-like protein 2 [K09048]
  CREB3L4 (103586347): cyclic AMP-responsive element-binding protein 3-like protein 4 isoform X1 [K09048]
  CREB3L1 (103588716): cyclic AMP-responsive element-binding protein 3-like protein 1 [K09048]
  CREB3 (103594556): cyclic AMP-responsive element-binding protein 3 [K09048]
  CREB3L3 (103600172): cyclic AMP-responsive element-binding protein 3-like protein 3 isoform X1 [K09048]
  103591043: adenylate cyclase type 10-like isoform X1 [K11265; EC 4.6.1.1]
  ADCY10 (103592745): adenylate cyclase type 10 [K11265; EC 4.6.1.1]
  ACTL6A (103586778): actin-like protein 6A [K11340]
  NDUFB11 (103592332): NADH dehydrogenase [ubiquinone] 1 beta subcomplex subunit 11, mitochondrial [K11351]
  NDUFA12 (103603478): NADH dehydrogenase [ubiquinone] 1 alpha subcomplex subunit 12 [K11352]
  NDUFA13 (103588127): NADH dehydrogenase [ubiquinone] 1 alpha subcomplex subunit 13 isoform X1 [K11353]
  SIRT6 (103600183): NAD-dependent protein deacetylase sirtuin-6 [K11416; EC 2.3.1.286]
  KDM1A (103590545): lysine-specific histone demethylase 1A [K11450; EC 1.14.99.66]
  SMARCA4 (103591368): LOW QUALITY PROTEIN: transcription activator BRG1 [K11647; EC 5.6.2.-]
  SMARCB1 (103587149): SWI/SNF-related matrix-associated actin-dependent regulator of chromatin subfamily B member 1 isoform X1 [K11648]
  SMARCC1 (103590030): SWI/SNF complex subunit SMARCC1 isoform X1 [K11649]
  SMARCC2 (103594005): SWI/SNF complex subunit SMARCC2 isoform X1 [K11649]
  SMARCD3 (103585093): SWI/SNF-related matrix-associated actin-dependent regulator of chromatin subfamily D member 3 [K11650]
  SMARCD2 (103595638): SWI/SNF-related matrix-associated actin-dependent regulator of chromatin subfamily D member 2 isoform X1 [K11650]
  SMARCD1 (103598947): SWI/SNF-related matrix-associated actin-dependent regulator of chromatin subfamily D member 1 isoform X1 [K11650]
  103610632: SWI/SNF-related matrix-associated actin-dependent regulator of chromatin subfamily D member 3 [K11650]
  SMARCE1 (103600986): SWI/SNF-related matrix-associated actin-dependent regulator of chromatin subfamily E member 1 isoform X1 [K11651]
  ACTL6B (103596929): actin-like protein 6B isoform X1 [K11652]
  ARID1B (103588252): AT-rich interactive domain-containing protein 1B isoform X1 [K11653]
  ARID1A (103601771): AT-rich interactive domain-containing protein 1A isoform X1 [K11653]
  NPR1 (103586379): atrial natriuretic peptide receptor 1 [K12323; EC 4.6.1.2]
  NPPA (103605175): natriuretic peptide A [K12334]
  NPPB (103605327): natriuretic peptide B [K12335]
  FRS2 (103592486): fibroblast growth factor receptor substrate 2 [K12461]
  SLC25A20 (103584932): solute carrier family 25 (mitochondrial carnitine/acylcarnitine transporter), member 20 [K15109]
  KDM3B (103590553): lysine-specific demethylase 3B [K15601; EC 1.14.11.65]
  KDM3A (103595151): lysine-specific demethylase 3A [K15601; EC 1.14.11.65]
  103606300: proline-rich AKT1 substrate 1 isoform X1 [K16184]
  103607895: proline-rich AKT1 substrate 1 [K16184]
  BMP8A (103584998): bone morphogenetic protein 8A isoform X1 [K16622]
  PNPLA2 (103604003): patatin-like phospholipase domain-containing protein 2 [K16816; EC 3.1.1.3]
  103590257: mitochondrial inner membrane protein COX18 [K17797]
  NDUFAF1 (103603126): NADH dehydrogenase [ubiquinone] 1 alpha subcomplex assembly factor 1 [K18159]
  103593182: NADH dehydrogenase [ubiquinone] 1 alpha subcomplex assembly factor 2 [K18160]
  NDUFAF4 (103594500): NADH dehydrogenase [ubiquinone] 1 alpha subcomplex assembly factor 4 [K18161]
  NDUFAF5 (103583459): NADH dehydrogenase [ubiquinone] 1 alpha subcomplex assembly factor 5 [K18162; EC 2.1.1.-]
  NDUFAF6 (103587003): NADH dehydrogenase [ubiquinone] 1 alpha subcomplex assembly factor 6 [K18163]
  103603676: NADH dehydrogenase [ubiquinone] 1 alpha subcomplex assembly factor 7 [K18164]
  103601786: cytochrome c oxidase assembly factor 1 [K18173]
  103589854: cytochrome c oxidase assembly factor 3, animal type [K18175]
  103610400: cytochrome c oxidase assembly factor 4 [K18177]
  103598759: cytochrome c oxidase assembly factor 6 [K18179]
  103595574: cytochrome c oxidase assembly factor 7 [K18180]
  103595308: cytochrome c oxidase assembly protein subunit 16 [K18182]
  103582644: cytochrome c oxidase assembly protein subunit 19 [K18183]
  103605515: cytochrome c oxidase assembly protein subunit 20 [K18184]
  PRKG2 (103596579): cGMP-dependent protein kinase 2 [K19477; EC 2.7.11.12]
  CPT1B (103591311): carnitine O-palmitoyltransferase 1, muscle isoform isoform X1 [K19523; EC 2.3.1.21]
  CPT1C (103592593): carnitine O-palmitoyltransferase 1, brain isoform isoform X1 [K19524; EC 2.3.1.21]
  DPF3 (103599670): zinc finger protein DPF3 isoform X1 [K22198]
  DPF1 (103607589): zinc finger protein neuro-d4 isoform X1 [K22198]
  KLB (103598072): beta-klotho [K22404]
  103610349: PR domain zinc finger protein 16 [K22410; EC 2.1.1.367]
  ZNF516 (103600017): zinc finger protein 516 [K22411]
  FGF21 (103587751): fibroblast growth factor 21 [K22429]
